Organism: Solanum tuberosum
Source: MapMan bin assignment (Mercator4 v7, UniTato)

Genes assigned to this bin (3):
- Soltu.DM.11G006200
- Soltu.DM.09G003330
- Soltu.DM.09G003320

MapMan bin: 10 > 7 > 3 > 2
Identifier: 10.7.3.2
Parent bin: Phytohormone action > jasmonic acid > conjugation and degradation
